Photosynthesis > photophosphorylation > photosystem I > assembly and maintenance > assembly factor (PPD1)
Calamus simplicifolius, MapMan bin assignment (PLAZA 5.0)

Identifier: 1.1.4.3.2
Parent bin: Photosynthesis > photophosphorylation > photosystem I > assembly and maintenance

Genes assigned to this bin (1):
- CALSI_Maker00005771
